A KEGG organism pathway
Organism: Aquipseudomonas campi (Prokaryotes > Bacteria > other Gammaproteobacteria > Aquipseudomonas)
Projected from a reference pathway through KEGG orthologs, so not all of it need apply to this organism.

## Reaction sequence 1
1) L-Glutamate => L-Glutamyl-tRNA(Glu). tRNA(Glu) + L-Glutamate + ATP <=> L-Glutamyl-tRNA(Glu) + Diphosphate + AMP (R05578, EC 6.1.1.17). Catalysed by glutamyl-tRNA synthetase: HNE05_10885.
2) L-Glutamyl-tRNA(Glu) => (S)-4-Amino-5-oxopentanoate. L-Glutamyl-tRNA(Glu) + NADPH + H+ <=> (S)-4-Amino-5-oxopentanoate + tRNA(Glu) + NADP+ (R04109, EC 1.2.1.70). Catalysed by glutamyl-tRNA reductase: HNE05_02595.
3) (S)-4-Amino-5-oxopentanoate => 5-Aminolevulinate. 5-Aminolevulinate <=> (S)-4-Amino-5-oxopentanoate (R02272, EC 5.4.3.8). Catalysed by glutamate-1-semialdehyde 2,1-aminomutase: hemL (HNE05_14790), HNE05_18265, HNE05_00560.
4) 5-Aminolevulinate => Porphobilinogen. 2 5-Aminolevulinate <=> Porphobilinogen + 2 H2O (R00036, EC 4.2.1.24). Catalysed by porphobilinogen synthase: hemB (HNE05_16575).
5) Porphobilinogen => Hydroxymethylbilane. 4 Porphobilinogen + H2O <=> Hydroxymethylbilane + 4 Ammonia (R00084, EC 2.5.1.61). Catalysed by hydroxymethylbilane synthase: hemC (HNE05_16655).
6) Hydroxymethylbilane => Uroporphyrinogen III. Hydroxymethylbilane <=> Uroporphyrinogen III + H2O (R03165, EC 4.2.1.75). Catalysed by uroporphyrinogen-III synthase: HNE05_16650.
7) Uroporphyrinogen III => Coproporphyrinogen III. Uroporphyrinogen III <=> Coproporphyrinogen III + 4 CO2 (R03197, EC 4.1.1.37). Catalysed by uroporphyrinogen decarboxylase: hemE (HNE05_15670).
8) Coproporphyrinogen III => Protoporphyrinogen IX. Coproporphyrinogen III + Oxygen <=> Protoporphyrinogen IX + 2 CO2 + 2 H2O (R03220, EC 1.3.3.3). Catalysed by coproporphyrinogen III oxidase: hemF (HNE05_17785). Alternatively: Coproporphyrinogen III + 2 S-Adenosyl-L-methionine <=> Protoporphyrinogen IX + 2 CO2 + 2 L-Methionine + 2 5'-Deoxyadenosine (R06895, EC 1.3.98.3). Catalysed by oxygen-independent coproporphyrinogen III oxidase: hemN (HNE05_07050).
9) Protoporphyrinogen IX => Protoporphyrin. Protoporphyrinogen IX + 3 Acceptor <=> Protoporphyrin + 3 Reduced acceptor (R12605, EC 1.3.99.-). Catalysed by protoporphyrinogen IX oxidase: hemJ (HNE05_20380).
10) Protoporphyrin => Heme. Protoporphyrin + Fe2+ <=> Heme + 2 H+ (R00310, EC 4.98.1.1). Catalysed by protoporphyrin/coproporphyrin ferrochelatase: hemH (HNE05_13220).

## Reaction sequence 2
1) Cob(II)yrinate a,c diamide => Adenosyl cobyrinate a,c diamide. 2 ATP + 2 Cob(II)yrinate a,c diamide + [Reduced NADPH---hemoprotein reductase] <=> 2 Triphosphate + 2 Adenosyl cobyrinate a,c diamide + [Oxidized NADPH---hemoprotein reductase] (R12184, EC 2.5.1.17). Catalysed by cob(I)alamin adenosyltransferase: HNE05_13835; cob(I)alamin adenosyltransferase: cobO (HNE05_10430).
2) Adenosyl cobyrinate a,c diamide => Adenosyl cobyrinate hexaamide. Adenosyl cobyrinate a,c diamide + 4 L-Glutamine + 4 ATP + 4 H2O <=> Adenosyl cobyrinate hexaamide + 4 L-Glutamate + 4 Orthophosphate + 4 ADP (R05225, EC 6.3.5.10). Catalysed by adenosylcobyric acid synthase: HNE05_10405.
3) Adenosyl cobyrinate hexaamide => Adenosyl cobinamide. ATP + Adenosyl cobyrinate hexaamide + (R)-1-Aminopropan-2-ol <=> ADP + Orthophosphate + Adenosyl cobinamide (R07302, EC 6.3.1.10). Catalysed by cobalamin biosynthesis protein CobC: HNE05_10410; adenosylcobinamide-phosphate synthase: HNE05_10415.
4) Adenosyl cobinamide => Adenosyl cobinamide phosphate. Adenosyl cobinamide + ATP <=> Adenosyl cobinamide phosphate + ADP (R05221, EC 2.7.1.156). Catalysed by adenosylcobinamide kinase / adenosylcobinamide-phosphate guanylyltransferase: cobU (HNE05_10400). Alternatively: Adenosyl cobinamide + GTP <=> Adenosyl cobinamide phosphate + GDP (R06558, EC 2.7.1.156). Catalysed by adenosylcobinamide kinase / adenosylcobinamide-phosphate guanylyltransferase: cobU.
- Alternative to steps 3-4: Adenosyl cobyrinate hexaamide => Adenosyl cobinamide phosphate. Adenosyl cobyrinate hexaamide + D-1-Aminopropan-2-ol O-phosphate + ATP <=> Adenosyl cobinamide phosphate + ADP + Orthophosphate (R06529, EC 6.3.1.10). Catalysed by cobalamin biosynthesis protein CobC: HNE05_10410; adenosylcobinamide-phosphate synthase: HNE05_10415.
5) Adenosyl cobinamide phosphate => Adenosine-GDP-cobinamide. Adenosyl cobinamide phosphate + GTP <=> Adenosine-GDP-cobinamide + Diphosphate (R05222, EC 2.7.7.62). Catalysed by adenosylcobinamide kinase / adenosylcobinamide-phosphate guanylyltransferase: cobU.
6) New starting compound: Dimethylbenzimidazole => N1-(5-Phospho-alpha-D-ribosyl)-5,6-dimethylbenzimidazole. Nicotinate D-ribonucleotide + Dimethylbenzimidazole <=> Nicotinate + N1-(5-Phospho-alpha-D-ribosyl)-5,6-dimethylbenzimidazole + H+ (R04148, EC 2.4.2.21). Catalysed by nicotinate-nucleotide--dimethylbenzimidazole phosphoribosyltransferase: cobT (HNE05_10395).
7) N1-(5-Phospho-alpha-D-ribosyl)-5,6-dimethylbenzimidazole => alpha-Ribazole. N1-(5-Phospho-alpha-D-ribosyl)-5,6-dimethylbenzimidazole + H2O <=> alpha-Ribazole + Orthophosphate (R04594, EC 3.1.3.73). Catalysed by alpha-ribazole phosphatase: HNE05_10390.
8) Adenosine-GDP-cobinamide + alpha-Ribazole => Cobamide coenzyme. Cobamide coenzyme + GMP <=> Adenosine-GDP-cobinamide + alpha-Ribazole (R05223, EC 2.7.8.26). Catalysed by adenosylcobinamide-GDP ribazoletransferase: HNE05_10385.

## Reaction sequence 3
1) L-Glutamyl-tRNA(Glu) => (S)-4-Amino-5-oxopentanoate. Reaction R04109 (HNE05_02595), as in step 2 of reaction sequence 1.
2) (S)-4-Amino-5-oxopentanoate => 5-Aminolevulinate. Reaction R02272 (hemL, HNE05_18265, HNE05_00560), as in step 3 of reaction sequence 1.
3) 5-Aminolevulinate => Porphobilinogen. Reaction R00036 (hemB), as in step 4 of reaction sequence 1.
4) Porphobilinogen => Hydroxymethylbilane. Reaction R00084 (hemC), as in step 5 of reaction sequence 1.
5) Hydroxymethylbilane => Uroporphyrinogen III. Reaction R03165 (HNE05_16650), as in step 6 of reaction sequence 1.
6) Uroporphyrinogen III => Precorrin 2. 2 S-Adenosyl-L-methionine + Uroporphyrinogen III <=> 2 S-Adenosyl-L-homocysteine + Precorrin 2 (R03194, EC 2.1.1.107). Catalysed by uroporphyrin-III C-methyltransferase / precorrin-2 dehydrogenase / sirohydrochlorin ferrochelatase: cobA (HNE05_08735); uroporphyrin-III C-methyltransferase: cobA (HNE05_08475); uroporphyrin-III C-methyltransferase: HNE05_16645.
7) Precorrin 2 => Sirohydrochlorin. Precorrin 2 + NAD+ <=> Sirohydrochlorin + NADH + H+ (R03947, EC 1.3.1.76). Catalysed by uroporphyrin-III C-methyltransferase / precorrin-2 dehydrogenase / sirohydrochlorin ferrochelatase: cobA.
8) Sirohydrochlorin => Siroheme. Siroheme + 2 H+ <=> Fe2+ + Sirohydrochlorin (R02864, EC 4.99.1.4). Catalysed by uroporphyrin-III C-methyltransferase / precorrin-2 dehydrogenase / sirohydrochlorin ferrochelatase: cobA.

## Reaction sequence 4
1) Uroporphyrinogen III => Precorrin 2. Reaction R03194 (cobA, HNE05_16645), as in step 6 of reaction sequence 3.
2) Precorrin 2 => Precorrin 3A. S-Adenosyl-L-methionine + Precorrin 2 <=> S-Adenosyl-L-homocysteine + Precorrin 3A + H+ (R03948, EC 2.1.1.130). Catalysed by precorrin-2/cobalt-factor-2 C20-methyltransferase: HNE05_10545.
3) Precorrin 3A => Precorrin 3B. Precorrin 3A + Oxygen + NADH + H+ <=> Precorrin 3B + NAD+ + H2O (R05217, EC 1.14.13.83). Catalysed by precorrin-3B synthase: cobG (HNE05_10555).
4) Precorrin 3B => Precorrin 4. S-Adenosyl-L-methionine + Precorrin 3B <=> S-Adenosyl-L-homocysteine + Precorrin 4 (R05180, EC 2.1.1.131). Catalysed by cobalt-precorrin 5A hydrolase / cobalt-factor III methyltransferase / precorrin-3B C17-methyltransferase: cobJ (HNE05_10540).
5) Precorrin 4 => Precorrin 5. S-Adenosyl-L-methionine + Precorrin 4 <=> S-Adenosyl-L-homocysteine + Precorrin 5 (R05181, EC 2.1.1.133). Catalysed by precorrin-4/cobalt-precorrin-4 C11-methyltransferase: cobM (HNE05_10470).
6) Precorrin 5 => Precorrin 6X. Precorrin 6X + Acetate + S-Adenosyl-L-homocysteine <=> Precorrin 5 + S-Adenosyl-L-methionine + H2O (R05219, EC 2.1.1.152). Catalysed by precorrin-6A synthase: HNE05_10500.
7) Precorrin 6X => Precorrin 6Y. Precorrin 6Y + NADP+ <=> Precorrin 6X + NADPH + H+ (R05150, EC 1.3.1.54). Catalysed by precorrin-6A/cobalt-precorrin-6A reductase: HNE05_10565.
8) Precorrin 6Y => Precorrin 8X. 2 S-Adenosyl-L-methionine + Precorrin 6Y <=> 2 S-Adenosyl-L-homocysteine + Precorrin 8X + CO2 (R05149, EC 2.1.1.132). Catalysed by precorrin-6B C5,15-methyltransferase / cobalt-precorrin-6B C5,C15-methyltransferase: cbiE (HNE05_10560).
9) Precorrin 8X <=> Hydrogenobyrinate (R05177, EC 5.4.99.61). Catalysed by precorrin-8X/cobalt-precorrin-8 methylmutase: HNE05_10550.
10) Hydrogenobyrinate => Hydrogenobyrinate a,c diamide. Hydrogenobyrinate + 2 L-Glutamine + 2 ATP + 2 H2O <=> Hydrogenobyrinate a,c diamide + 2 Orthophosphate + 2 L-Glutamate + 2 ADP (R05224, EC 6.3.5.9). Catalysed by cobyrinic acid a,c-diamide synthase: HNE05_10425.
11) Hydrogenobyrinate a,c diamide => Cob(II)yrinate a,c diamide. Hydrogenobyrinate a,c diamide + Cobalt ion + ATP + H2O <=> Cob(II)yrinate a,c diamide + Orthophosphate + ADP + H+ (R05227, EC 6.6.1.2). Catalysed by cobaltochelatase CobN: cobN (HNE05_10485).

## Reaction sequence 5 (genes listed for only part of it)
1) Uroporphyrinogen III => Precorrin 2. Reaction R03194 (cobA, HNE05_16645), as in step 6 of reaction sequence 3.
2) Precorrin 2 => Sirohydrochlorin. Reaction R03947 (cobA), as in step 7 of reaction sequence 3.
3) Sirohydrochlorin => Cobalt-sirohydrochlorin. Reaction R05807. No gene is listed for this step.
4) Cobalt-sirohydrochlorin => Cobalt-factor III. Cobalt-sirohydrochlorin + S-Adenosyl-L-methionine <=> Cobalt-factor III + S-Adenosyl-L-homocysteine (R05808, EC 2.1.1.151). Catalysed by precorrin-2/cobalt-factor-2 C20-methyltransferase: HNE05_10545.
5) Cobalt-factor III => Cobalt-precorrin 4. S-Adenosyl-L-methionine + Cobalt-factor III + Reduced acceptor <=> S-Adenosyl-L-homocysteine + Cobalt-precorrin 4 + Acceptor (R11580, EC 2.1.1.272). Catalysed by cobalt-precorrin 5A hydrolase / cobalt-factor III methyltransferase / precorrin-3B C17-methyltransferase: cobJ.
6) Cobalt-precorrin 4 => Cobalt-precorrin 5A. Cobalt-precorrin 4 + S-Adenosyl-L-methionine <=> Cobalt-precorrin 5A + S-Adenosyl-L-homocysteine (R05810, EC 2.1.1.271). Catalysed by precorrin-4/cobalt-precorrin-4 C11-methyltransferase: cobM.
7) Cobalt-precorrin 5A => Cobalt-precorrin 5B. Cobalt-precorrin 5A + H2O <=> Cobalt-precorrin 5B + Acetaldehyde (R07772, EC 3.7.1.12). Catalysed by cobalt-precorrin 5A hydrolase: HNE05_10475; cobalt-precorrin 5A hydrolase / cobalt-factor III methyltransferase / precorrin-3B C17-methyltransferase: cobJ.
8) Cobalt-precorrin 5B => Cobalt-precorrin 6. Reaction R07773. No gene is listed for this step.
9) Cobalt-precorrin 6 => Cobalt-dihydro-precorrin 6. Cobalt-precorrin 6 + NADH + H+ <=> Cobalt-dihydro-precorrin 6 + NAD+ (R05812, EC 1.3.1.106). Catalysed by precorrin-6A/cobalt-precorrin-6A reductase: HNE05_10565.
10) Cobalt-dihydro-precorrin 6 => Cobalt-precorrin 7. Cobalt-dihydro-precorrin 6 + S-Adenosyl-L-methionine <=> Cobalt-precorrin 7 + S-Adenosyl-L-homocysteine + CO2 (R07774, EC 2.1.1.196). Catalysed by precorrin-6B C5,15-methyltransferase / cobalt-precorrin-6B C5,C15-methyltransferase: cbiE.
11) Cobalt-precorrin 7 => Cobalt-precorrin 8. Cobalt-precorrin 7 + S-Adenosyl-L-methionine <=> Cobalt-precorrin 8 + S-Adenosyl-L-homocysteine (R07775, EC 2.1.1.289). Catalysed by precorrin-6B C5,15-methyltransferase / cobalt-precorrin-6B C5,C15-methyltransferase: cbiE.
12) Cobalt-precorrin 8 <=> Cobyrinate (R05814, EC 5.4.99.60). Catalysed by precorrin-8X/cobalt-precorrin-8 methylmutase: HNE05_10550.
13) Cobyrinate => Cob(II)yrinate a,c diamide. Cobyrinate + 2 L-Glutamine + 2 ATP + 2 H2O <=> Cob(II)yrinate a,c diamide + 2 L-Glutamate + 2 ADP + 2 Orthophosphate (R05815, EC 6.3.5.11). Catalysed by cobyrinic acid a,c-diamide synthase: HNE05_10425.

## Further reactions
- Coproporphyrin III => Fe-coproporphyrin III. Fe-coproporphyrin III + 2 H+ <=> Coproporphyrin III + Fe2+ (R11329, EC 4.99.1.9). Catalysed by protoporphyrin/coproporphyrin ferrochelatase: hemH.
- Cob(I)yrinate a,c diamide => Adenosyl cobyrinate a,c diamide. Cob(I)yrinate a,c diamide + ATP <=> Adenosyl cobyrinate a,c diamide + Triphosphate (R05220, EC 2.5.1.17). Catalysed by cob(I)alamin adenosyltransferase: HNE05_13835; cob(I)alamin adenosyltransferase: cobO.
- Uroporphyrinogen I => Coproporphyrinogen I. Uroporphyrinogen I <=> Coproporphyrinogen I + 4 CO2 (R04972, EC 4.1.1.37). Catalysed by uroporphyrinogen decarboxylase: hemE.
- Protoporphyrin => Magnesium protoporphyrin. ATP + Protoporphyrin + Magnesium cation + H2O <=> ADP + Orthophosphate + Magnesium protoporphyrin + 2 H+ (R03877, EC 6.6.1.1). Catalysed by magnesium chelatase subunit I: HNE05_10490.
- Fe2+ => Fe3+. Oxygen + 4 Fe2+ + 4 H+ <=> 4 Fe3+ + 2 H2O (R00078, EC 1.16.3.1). Catalysed by bacterioferritin: bfr (HNE05_13105), bfr (HNE05_11595), HNE05_12130.
- Heme => Heme O. Heme + H2O + trans,trans-Farnesyl diphosphate <=> Heme O + Diphosphate (R07411, EC 2.5.1.141). Catalysed by heme o synthase: HNE05_17605.
- Heme O => Heme A. Heme O + H2O + 2 Acceptor <=> Heme A + 2 Reduced acceptor (R07412, EC 1.17.99.9). Catalysed by heme a synthase: HNE05_17610.
- Heme => Biliverdin-IX-delta + Fe2+. Heme + 3 Reduced acceptor + 3 Oxygen <=> Biliverdin-IX-delta + CO + Fe2+ + 3 Acceptor + 3 H2O (R11816, EC 1.14.99.58). Catalysed by heme oxygenase (biliverdin-IX-beta and delta-forming): HNE05_13785.
- Heme => Biliverdin-IX-beta + Fe2+. Heme + 3 Reduced acceptor + 3 Oxygen <=> Biliverdin-IX-beta + CO + Fe2+ + 3 Acceptor + 3 H2O (R11817, EC 1.14.99.58). Catalysed by heme oxygenase (biliverdin-IX-beta and delta-forming): HNE05_13785.
- Cob(I)alamin => Cobamide coenzyme. ATP + Cob(I)alamin <=> Triphosphate + Cobamide coenzyme (R01492, EC 2.5.1.17). Catalysed by cob(I)alamin adenosyltransferase: HNE05_13835; cob(I)alamin adenosyltransferase: cobO.
- Cobinamide => Adenosyl cobinamide. ATP + Cobinamide <=> Triphosphate + Adenosyl cobinamide (R07268, EC 2.5.1.17). Catalysed by cob(I)alamin adenosyltransferase: HNE05_13835; cob(I)alamin adenosyltransferase: cobO.

## Compounds on the reference map, across all species
L-Glutamate; Heme; Glycine; L-Threonine; Cobamide coenzyme; 5-Aminolevulinate; Bilirubin; Biliverdin; Cytochrome c; Cob(II)alamin; Siroheme; Cob(I)alamin; Porphobilinogen; Aquacob(III)alamin; Hydroxymethylbilane; Uroporphyrinogen III; Protoporphyrinogen IX; Hemoglobin; Chlorophyllide; Protoporphyrin; Precorrin 2; Uroporphyrin III; 4,5-Dioxopentanoate; Cyanocobalamin; Protochlorophyllide; L-Glutamyl-tRNA(Glu); Transferrin[Fe(II)]2; Dimethylbenzimidazole; Transferrin[Fe(III)]2; (R)-1-Aminopropan-2-ol; Coproporphyrinogen III; Aminoimidazole ribotide; Magnesium protoporphyrin; (S)-4-Amino-5-oxopentanoate; D-1-Aminopropan-2-ol O-phosphate; Magnesium protoporphyrin monomethyl ester; N1-(5-Phospho-alpha-D-ribosyl)-5,6-dimethylbenzimidazole; Chlorophyll a; Chlorophyll b; Uroporphyrinogen I; Uroporphyrin I; Coproporphyrinogen I; Coproporphyrin I; Coproporphyrin III; Precorrin 3A; Cobyrinate; Cobinamide; alpha-Ribazole; Coenzyme F430; Sirohydrochlorin; Apoferritin; Apotransferrin; Oxyhemoglobin; Myoglobin; Cytochrome a; Catalase; Peroxidase; (3Z)-Phycocyanobilin; Bilirubin beta-diglucuronide; L-Urobilinogen; I-Urobilinogen; D-Urobilinogen; L-Urobilin; Urobilin; D-Urobilin; Pheophytin a; Bacteriopheophytin; (3Z)-Phycoerythrobilin; (3Z)-Phytochromobilin; Precorrin 6Y; Precorrin 6X; Hydrogenobyrinate; Precorrin 3B; Precorrin 4; Precorrin 8X; Precorrin 5; Hydrogenobyrinate a,c diamide; Cob(II)yrinate a,c diamide; Cob(I)yrinate a,c diamide; Adenosyl cobyrinate a,c diamide; Adenosyl cobyrinate hexaamide; Adenosyl cobinamide; Adenosyl cobinamide phosphate; Adenosine-GDP-cobinamide; Bacteriochlorophyll a; Bacteriochlorophyll b; Cobalt-sirohydrochlorin; Cobalt-precorrin 4; Cobalt-precorrin 6; Cobalt-dihydro-precorrin 6; Cobalt-precorrin 8; 15,16-Dihydrobiliverdin; 13(1)-Hydroxy-magnesium-protoporphyrin IX 13-monomethyl ester; 13(1)-Oxo-magnesium-protoporphyrin IX 13-monomethyl ester; Divinylprotochlorophyllide; Divinyl chlorophyllide a; Divinylchlorophyll a; Zn-Bacteriochlorophyll a; L-Threonine O-3-phosphate; Fe2+; Fe3+; Heme A; Heme O; Cobalt-precorrin 5A; Cobalt-precorrin 5B; Cobalt-precorrin 7; 7(1)-Hydroxychlorophyllide a; Chlorophyllide b; Cobalt-factor III; Pheophorbide a; Red chlorophyll catabolite; Pyropheophorbide a; Primary fluorescent chlorophyll catabolite; 7(1)-Hydroxychlorophyll a; 3-Vinylbacteriochlorophyllide a; 3-Hydroxyethylbacteriochlorophyllide a; 3-Hydroxyethylchlorophyllide a; Bacteriochlorophyllide a; Bacteriochlorophyllide b; 8-Ethyl-12-methyl-3-vinylbacteriochlorophyllide d; Bacteriochlorophyllide d; Bacteriochlorophyllide c; Bacteriochlorophyll d; Bacteriochlorophyll c; Ferritin; 5-Oxo-delta-bilirubin; Geranylgeranyl bacteriochlorophyllide a; Fe-coproporphyrin III; 8,12-Diethyl-3-vinylbacteriochlorophyllide d; 12-Ethyl-8-propyl-3-vinylbacteriochlorophyllide d; 12-Ethyl-8-isobutyl-3-vinylbacteriochlorophyllide d; 8-Ethyl-12-methylbacteriochlorophyllide d; 8,12-Diethylbacteriochlorophyllide d; 12-Ethyl-8-propylbacteriochlorophyllide d; 12-Ethyl-8-isobutylbacteriochlorophyllide d; Geranylgeranyl bacteriochlorophyllide b; Nickel-sirohydrochlorin; Nickel-sirohydrochlorin a,c-diamide; 15,17(3)-Seco-F430-17(3)-acid; Bacteriochlorophyllide e; Biliverdin-IX-delta; Biliverdin-IX-beta; 5-Hydroxybenzimidazole; 12,18-Didecarboxysiroheme; Dihydro-heme d1; Heme d1; 5-Methoxybenzimidazole; 5-Methoxy-6-methylbenzimidazole

The pathway described above: Porphyrin metabolism - Aquipseudomonas campi
KEGG pathway pcam00860
Class: Metabolism > Metabolism of cofactors and vitamins

Porphyrins are a group of chemical compounds with the backbone ring structure consisting of four linked pyrrole units. Metal complexes of porphyrins, as well as those of corrinoids with the one-carbon shorter ring structure, play important biological roles. They include iron-containing heme, magnesium-containing chlorophyll, nickel-containing coenzyme F430 and cobalt-containing cobamide (such as vitamin B12 coenzyme) as shown in this map.

## Modules complete in this genome
- Heme biosynthesis, plants and bacteria, glutamate => heme (M00121)
- Cobalamin biosynthesis, cobyrinate a,c-diamide => cobalamin (M00122)
- Siroheme biosynthesis, glutamyl-tRNA => siroheme (M00846)

## Related pathways
- Purine metabolism; Alanine, aspartate and glutamate metabolism; Glycine, serine and threonine metabolism; Riboflavin metabolism
